Organism: Otariodibacter oris Baika1, genome GCF_009684715.1 (Gammaproteobacteria); 9 of 12 orthologous groups of one pathway present.

- AtpA, FoF1-type ATP synthase, alpha subunit (COG0056; EC 7.1.2.2): A6A10_RS00190 (WP_121122849.1, 513 aa)
- AtpD, FoF1-type ATP synthase, beta subunit (COG0055; EC 7.1.2.2): A6A10_RS00180 (WP_121122845.1, 457 aa)
- AtpG, FoF1-type ATP synthase, gamma subunit (COG0224; EC 7.1.2.2): A6A10_RS00185 (WP_121122847.1, 288 aa)
- AtpH, FoF1-type ATP synthase, delta subunit (COG0712; EC 7.1.2.2): A6A10_RS00195 (WP_121122851.1, 177 aa)
- AtpC, FoF1-type ATP synthase, epsilon subunit (COG0355; EC 7.1.2.2): A6A10_RS00175 (WP_121122843.1, 139 aa)
- AtpB, FoF1-type ATP synthase, membrane subunit a (COG0356; EC 7.1.2.2): A6A10_RS00210 (WP_121122857.1, 263 aa)
- AtpF, FoF1-type ATP synthase, membrane subunit b or b' (COG0711; EC 7.1.2.2): A6A10_RS00200 (WP_121122853.1, 156 aa)
- AtpE, FoF1-type ATP synthase, membrane subunit c/Archaeal/vacuolar-type H+-ATPase, subunit K (COG0636; EC 7.1.2.2): A6A10_RS00205 (WP_121122855.1, 84 aa)
- AtpI, FoF1-type ATP synthase accessory protein AtpI (COG3312; EC 7.1.2.2): A6A10_RS00215 (WP_121122860.1, 128 aa)
Not found in this genome: AtpZ (COG5336), Atp1 (COG5756), AtpR (COG5757)

Pathway or system: FoF1-type ATP synthase.
